GMP biosynthesis in Seonamhaeicola sediminis

Class: Purine metabolism. Proteins placed by automatic annotation (unreviewed entries).

Sub-pathway: GMP from XMP (L-Gln route)
Step 1 of 1: GMP synthase (glutamine-hydrolyzing) (EC 6.3.5.2). Genes: guaA (E1J38_000730, A0A562YI76)
  XMP + L-glutamine + ATP + H2O = GMP + L-glutamate + AMP + diphosphate + 2 H(+) [RHEA:11680]
